Dimethylallyl diphosphate biosynthesis in Denitrobaculum tricleocarpae

Class: Isoprenoid biosynthesis. Proteins placed by automatic annotation (unreviewed entries).

Sub-pathway: dimethylallyl diphosphate from (2E)-4-hydroxy-3-methylbutenyl diphosphate
Step 1 of 1: 4-hydroxy-3-methylbut-2-enyl diphosphate reductase (EC 1.17.7.4). Genes: ispH (FKG95_02480, A0A545U1Y6)
  dimethylallyl diphosphate + 2 oxidized [2Fe-2S]-[ferredoxin] + H2O = (2E)-4-hydroxy-3-methylbut-2-enyl diphosphate + 2 reduced [2Fe-2S]-[ferredoxin] + 2 H(+) [RHEA:24825]
  isopentenyl diphosphate + 2 oxidized [2Fe-2S]-[ferredoxin] + H2O = (2E)-4-hydroxy-3-methylbut-2-enyl diphosphate + 2 reduced [2Fe-2S]-[ferredoxin] + 2 H(+) [RHEA:24488]
